MapMan bin: Solute transport > primary active transport > ABC superfamily > ABC1 family
Species: Prasinoderma coloniale
Database: MapMan bin assignment (PLAZA 5.0)
Identifier: 24.1.3.1
Parent bin: Solute transport > primary active transport > ABC superfamily
Child terms with annotated genes: Solute transport > primary active transport > ABC superfamily > ABC1 family > subfamily ABCB transporter (4); Solute transport > primary active transport > ABC superfamily > ABC1 family > subfamily ABCC transporter (2); Solute transport > primary active transport > ABC superfamily > ABC1 family > subfamily ABCD transporter (6)

Solute transport > primary active transport > ABC superfamily > ABC1 family > subfamily ABCB transporter (4):
PRCOL_00006843, PRCOL_00007089, PRCOL_00005072, PRCOL_00007057

Solute transport > primary active transport > ABC superfamily > ABC1 family > subfamily ABCC transporter (2):
PRCOL_00002679, PRCOL_00007105

Solute transport > primary active transport > ABC superfamily > ABC1 family > subfamily ABCD transporter (6):
- PRCOL_00001295
- PRCOL_00001508
- PRCOL_00001722
- PRCOL_00001935
- PRCOL_00002824
- PRCOL_00003760
